Organism: Fodinibius roseus. Proteins placed by automatic annotation (unreviewed entries).

Sub-pathway: phosphatidylethanolamine from CDP-diacylglycerol
Step 2 of 2: phosphatidylserine decarboxylase (EC 4.1.1.65). Genes: psd (SAMN05443144_101147, A0A1M4SY08)
  a 1,2-diacyl-sn-glycero-3-phospho-L-serine + H(+) = a 1,2-diacyl-sn-glycero-3-phosphoethanolamine + CO2 [RHEA:20828]

Pathway: phosphatidylethanolamine biosynthesis (phospholipid metabolism) in Fodinibius roseus.
